Lipopolysaccharide Biosynthesis / Recycling in Roseomonas stagni DSM 19981
Subsystem of EMBL GEMs Roseomonas stagni DSM 19981, a genome-scale metabolic model of Roseomonas stagni DSM 19981. It holds 43 reactions and 23 genes.
The model file names no subsystems; reactions are grouped by the subsystem or pathway that their identifiers have in BiGG, VMH, KEGG or MetaCyc, so a group may be only a fragment of its pathway.

- D-Arabinose 5-phosphate + H2O + Phosphoenolpyruvate -> 3-Deoxy-D-manno-octulosonate 8-phosphate + Phosphate in the cytosol. 3-deoxy -D-manno-octulosonic -acid 8-phosphate synthase (EC 2.5.1.55), encoded by WP_092960326.1.
- H2O + 3-Deoxy-D-manno-octulosonate 8-phosphate -> 3-Deoxy-D-manno-2-octulosonate + Phosphate in the cytosol. 3-deoxy-manno-octulosonate-8-phosphatase (EC 3.1.3.45), no gene assigned.
- CTP + 3-Deoxy-D-manno-2-octulosonate -> CMP-3-deoxy-D-manno-octulosonate + Diphosphate in the cytosol. 3-deoxy-manno-octulosonate cytidylyltransferase (EC 2.7.7.38), encoded by WP_092960535.1.
- CMP-3-deoxy-D-manno-octulosonate + 2,3,2'3'-Tetrakis(beta-hydroxymyristoyl)-D-glucosaminyl-1,6-beta-D-glucosamine 1,4'-bisphosphate -> CMP + H+ + KDO-lipid IV(A) in the cytosol. 3-deoxy-D-manno-octulosonic acid transferase (EC 2.4.99.12), encoded by WP_092961626.1.
- CMP-3-deoxy-D-manno-octulosonate + KDO-lipid IV(A) -> CMP + H+ + KDO(2)-lipid IV(A) in the cytosol. 3-deoxy-D-manno-octulosonic acid transferase (EC 2.4.99.13), encoded by WP_092961626.1.
- Dodecanoyl-ACP (n-C12:0ACP) + KDO(2)-lipid IV(A) -> Acyl carrier protein + KDO(2)-lipid IV(A) with laurate in the cytosol. Endotoxin Synthesis (lauroyl transferase) (EC 2.3.1.241), encoded by WP_092957438.1.
- (R)-3-Hydroxytetradecanoyl-[acyl-carrier protein] + UDP-N-acetyl-D-glucosamine <-> Acyl carrier protein + UDP-3-O-(3-hydroxytetradecanoyl)-N-acetylglucosamine in the cytosol. UDP-N-acetylglucosamine acyltransferase (EC 2.3.1.129), encoded by WP_092960867.1 or (WP_092960867.1 and WP_092963667.1).
- (R)-3-Hydroxytetradecanoyl-[acyl-carrier protein] + UDP-2-N-acetylglucose-2,3-diamine <-> Acyl carrier protein + H+ + UDP-3-N-(3-hydroxytetradecanoyl)-2-N-acetylglucosediamine in the cytosol. UDP-2-N-acetylglucose-2,3-diamine acyltransferase, no gene assigned.
- H2O + UDP-3-N-(3-hydroxytetradecanoyl)-2-N-acetylglucosediamine -> Acetate + UDP-3-N-(3-hydroxytetradecanoyl)-glucose-2,3-diamine in the cytosol. UDP-3-N-2-N-acetylglucosediamine deacetylase, no gene assigned.
- (R)-3-Hydroxytetradecanoyl-[acyl-carrier protein] + UDP-3-N-(3-hydroxytetradecanoyl)-glucose-2,3-diamine -> Acyl carrier protein + H+ + UDP-2,3-bis(3-hydroxytetradecanoyl)glucosediamine in the cytosol. UDP-3-N-(3-hydroxymyristoyl)glucosediamine 2-N-acyltransferase, encoded by WP_092960866.1.
- 2,3-Bis(3-hydroxytetradecanoyl)-beta-D-glucosediamine 1-phosphate + UDP-2,3-bis(3-hydroxytetradecanoyl)glucosediamine -> H+ + UDP + Lipid A Disaccharide (glucosediaminyl) in the cytosol. Lipid A disaccaride synthase (glucosediaminyl), encoded by WP_092960754.1.
- ATP + Lipid A Disaccharide (glucosediaminyl) -> ADP + H+ + 2,3,2'3'-Tetrakis(beta-hydroxymyristoyl)-D-glucosaminyl-1,6-beta-D-glucosediaminyl 1,4'-bisphosphate in the cytosol. Tetraacyldisaccharide 4'kinase (glucosediaminyl), encoded by WP_092961625.1.
- CMP-3-deoxy-D-manno-octulosonate + 2,3,2'3'-Tetrakis(beta-hydroxymyristoyl)-D-glucosaminyl-1,6-beta-D-glucosediaminyl 1,4'-bisphosphate -> CMP + H+ + KDO-lipid IV(A) (glucosediaminyl) in the cytosol. 3-deoxy-D-manno-octulosonic acid transferase (glucosediaminyl), no gene assigned.
- CMP-3-deoxy-D-manno-octulosonate + KDO-lipid IV(A) (glucosediaminyl) -> CMP + H+ + KDO(2)-lipid IV(A) (glucosediaminyl) in the cytosol. 3-deoxy-D-manno-octulosonic acid transferase (glucosediaminyl), no gene assigned.
- Dodecanoyl-ACP (n-C12:0ACP) + KDO(2)-lipid IV(A) (glucosediaminyl) -> Acyl carrier protein + KDO(2)-lipid IV(A) with laurate (glucosediaminyl) in the cytosol. Endotoxin Synthesis (lauroyl transferase) (glucosediaminyl), encoded by WP_092957438.1.
- Myristoyl-ACP (n-C14:0ACP) + KDO(2)-lipid IV(A) with laurate (glucosediaminyl) -> Acyl carrier protein + KDO(2)-lipid (A) (glucosediaminyl) in the cytosol. Endotoxin Synthesis (myristoyl transferase) (glucosediaminyl), no gene assigned.
- ADP-L-glycero-D-manno-heptose + KDO(2)-lipid (A) (glucosediaminyl) -> ADP + H+ + Heptosyl-kdo2-lipidA (glucosediaminyl) in the cytosol. Heptosyltransferase I (LPS core synthesis) (glucosediaminyl), no gene assigned.
- ADP-L-glycero-D-manno-heptose + Heptosyl-kdo2-lipidA (glucosediaminyl) -> ADP + H+ + Heptosyl-heptosyl-kdo2-lipidA (glucosediaminyl) in the cytosol. Heptosyltransferase II (LPS core synthesis) (glucosediaminyl), encoded by WP_092962756.1.
- UDPglucose + Heptosyl-heptosyl-kdo2-lipidA (glucosediaminyl) -> H+ + UDP + Glucosyl-heptosyl-heptosyl-kdo2-lipidA (glucosediamine) in the cytosol. Glucosyltransferase (LPS core synthesis) (glucosediamine) (glucosyl-(1->4Hep1)-heptosyl-(1->3)-heptosyl-(1->5)-kdo2-lipidA), encoded by WP_092962982.1.
- ADP-L-glycero-D-manno-heptose + Glucosyl-heptosyl-heptosyl-kdo2-lipidA (glucosediamine) -> ADP + H+ + Heptosyl-glucosyl-heptosyl-heptosyl-kdo2-lipidA (glucosediamine) in the cytosol. Heptosyltransferase (LPS core synthesis) (glucosediamine) (heptosyl-(1->3Hep2)-glucosyl-(1->4Hep1)-heptosyl-(1->3)-heptosyl-(1->5)-kdo2-lipidA), no gene assigned.
- ATP [cytosol] + H2O [cytosol] + Heptosyl-glucosyl-heptosyl-heptosyl-kdo2-lipidA (glucosediamine) [cytosol] -> ADP [cytosol] + H+ [cytosol] + Phosphate [cytosol] + Heptosyl-glucosyl-heptosyl-heptosyl-kdo2-lipidA (glucosediamine) [periplasm]. Geobacter metallireucens modelified lipid A transport via ABC system (periplasm), encoded by WP_092960889.1.
- Undecaprenyl phosphate-4-amino-4-deoxy-L-arabinose + Heptosyl-glucosyl-heptosyl-heptosyl-kdo2-lipidA (glucosediamine) -> Undecaprenyl phosphate + 4-Amino-4-deoxy-L-arabinose modified core oligosaccharide lipid A (G. metallireducens, variant 2) in the periplasm. 4-amino-4-deoxy-L-arabinotransferase (LPS lipid A modification, periplasmic face of membrane)), no gene assigned.
- ATP [cytosol] + H2O [cytosol] + 4-Amino-4-deoxy-L-arabinose modified core oligosaccharide lipid A (G. metallireducens, variant 2) [periplasm] -> ADP [cytosol] + H+ [cytosol] + Phosphate [cytosol] + 4-Amino-4-deoxy-L-arabinose modified core oligosaccharide lipid A (G. metallireducens, variant 2) [extracellular space]. G. metallireducens core lipid A transport via ABC system (periplasm to extracellular), no gene assigned.
- Undecaprenyl phosphate [periplasm] -> Undecaprenyl phosphate [cytosol]. Undecaprenyl phosphate transport (cytoplasm to periplasm), no gene assigned.
- H2O + UDP-2,3-bis(3-hydroxytetradecanoyl)glucosediamine -> 2 H+ + UMP + 2,3-Bis(3-hydroxytetradecanoyl)-beta-D-glucosediamine 1-phosphate in the cytosol. UDP-N-2,N-3-di-(3-hydroxyacyl)glucosediamine pyrophosphatase, encoded by WP_092961628.1.
- H2O + UDP-3-O-(3-hydroxytetradecanoyl)-N-acetylglucosamine -> Acetate + UDP-3-O-(3-hydroxytetradecanoyl)-D-glucosamine in the cytosol. UDP-3-O-acetylglucosamine deacetylase (EC 3.5.1.108), encoded by WP_092958635.1.
- (R)-3-Hydroxytetradecanoyl-[acyl-carrier protein] + UDP-3-O-(3-hydroxytetradecanoyl)-D-glucosamine -> Acyl carrier protein + H+ + UDP-2,3-bis(3-hydroxytetradecanoyl)glucosamine in the cytosol. UDP-3-O-(3-hydroxymyristoyl)glucosamine acyltransferase (EC 2.3.1.191), encoded by WP_092960866.1.
- 2,3-Bis(3-hydroxytetradecanoyl)-beta-D-glucosaminyl 1-phosphate + UDP-2,3-bis(3-hydroxytetradecanoyl)glucosamine -> H+ + Lipid A Disaccharide + UDP in the cytosol. Lipid A disaccaride synthase (EC 2.4.1.182), encoded by WP_092960754.1.
- ATP + Lipid A Disaccharide -> ADP + H+ + 2,3,2'3'-Tetrakis(beta-hydroxymyristoyl)-D-glucosaminyl-1,6-beta-D-glucosamine 1,4'-bisphosphate in the cytosol. Tetraacyldisaccharide 4'kinase (EC 2.7.1.130), encoded by WP_092961625.1.
- H2O + UDP-2,3-bis(3-hydroxytetradecanoyl)glucosamine -> 2 H+ + 2,3-Bis(3-hydroxytetradecanoyl)-beta-D-glucosaminyl 1-phosphate + UMP in the cytosol. UDP-sugar hydrolase (EC 3.6.1.54), encoded by WP_092961628.1.
- KDO(2)-lipid IV(A) with laurate + Myristoyl-ACP (n-C14:0ACP) -> Acyl carrier protein + KDO(2)-lipid (A) in the cytosol. Endotoxin Synthesis (myristoyl transferase) (EC 2.3.1.243), no gene assigned.
- ATP [cytosol] + H2O [cytosol] + KDO(2)-lipid (A) [cytosol] -> ADP [cytosol] + H+ [cytosol] + Phosphate [cytosol] + KDO(2)-lipid (A) [periplasm]. Lipid A transport via ABC system (periplasm), encoded by WP_092960889.1 or WP_092962254.1 or WP_092962723.1.
- KDO(2)-lipid (A) [periplasm] -> KDO(2)-lipid (A) [extracellular space]. Lipid A transport via vector (periplasm to extracellular), no gene assigned.
- Sedoheptulose 7-phosphate -> D-Glycero-D-manno-heptose 7-phosphate in the cytosol. Sedoheptulose 7-phosphate isomerase (EC 5.3.1.28), encoded by WP_092957340.1.
- ATP + D-Glycero-D-manno-heptose 7-phosphate -> ADP + D-Glycero-D-manno-heptose 1,7-bisphosphate + H+ in the cytosol. D-glycero-D-manno-heptose 7-phosphate kinase, encoded by WP_092956744.1.
- D-Glycero-D-manno-heptose 1,7-bisphosphate + H2O -> D-Glycero-D-manno-heptose 1-phosphate + Phosphate in the cytosol. D-glycero-D-manno-heptose 1,7-bisphosphate phosphatase, encoded by WP_092954696.1.
- ATP + D-Glycero-D-manno-heptose 1-phosphate + H+ -> ADP-D-glycero-D-manno-heptose + Diphosphate in the cytosol. D-glycero-D-manno-hepose 1-phosphate adenyltransferase (EC 2.7.7.70), encoded by WP_092956744.1.
- ADP-D-glycero-D-manno-heptose -> ADP-L-glycero-D-manno-heptose in the cytosol. ADP-D-glycero-D-manno-heptose epimerase (EC 5.1.3.20), encoded by WP_092961124.1.
- NAD+ + UDP-N-acetyl-D-glucosamine <-> H+ + NADH + UDP-2-acetamido-2-deoxy-alpha-D-ribo-hexopyranos-3-ulose in the cytosol. UDP-N-acetylglucosamine 3-dehydrogenase, NAD-dependent, encoded by WP_092960752.1.
- L-Glutamate + UDP-2-acetamido-2-deoxy-alpha-D-ribo-hexopyranos-3-ulose <-> 2-Oxoglutarate + UDP-2-N-acetylglucose-2,3-diamine in the cytosol. UDP-2-acetamido-2-deoxy-alpha-D-ribo-hexopyranos-3-ulose 3-aminotransferase, encoded by WP_092961918.1.
- L-Glutamate + UDP-4-keto-pyranose <-> 2-Oxoglutarate + Uridine 5''-diphospho-{beta}-4-deoxy-4-amino-L-arabinose in the cytosol. UDP-4''-ketopentose:UDP-4-amino-4-deoxy-L-arabinose aminotransferase (EC 2.6.1.87), encoded by WP_092959392.1.
- NAD+ + UDP-D-glucuronate -> CO2 + NADH + UDP-4-keto-pyranose in the cytosol. UDP-glucuronate C-4'' decarboxylase (EC 1.1.1.305), no gene assigned.
- Undecaprenyl phosphate-4-amino-4-deoxy-L-arabinose [cytosol] -> Undecaprenyl phosphate-4-amino-4-deoxy-L-arabinose [periplasm]. Transport (cytoplasm to periplasm), no gene assigned.

Genes: WP_092961124.1, WP_092957438.1, WP_092962982.1, WP_092960889.1, WP_092956744.1, WP_092954696.1, WP_092962756.1, WP_092960535.1, WP_092960326.1, WP_092962254.1, WP_092962723.1, WP_092960754.1, WP_092961626.1, WP_092957340.1, WP_092961625.1, WP_092960866.1, WP_092960752.1, WP_092961918.1, WP_092960867.1, WP_092963667.1, WP_092959392.1, WP_092958635.1, WP_092961628.1